Benzoate degradation - Photobacterium gaetbulicola
KEGG pathway pgb00362
Organism: Photobacterium gaetbulicola (Prokaryotes > Bacteria > other Gammaproteobacteria > Photobacterium)
The steps and any description are KEGG's general ones. This genome's genes are matched to them by orthology.
Class: Metabolism > Xenobiotics biodegradation and metabolism

Reactions:
* Cyclohexane-1-carboxylate => trans-4-Hydroxycyclohexanecarboxylate. Cyclohexane-1-carboxylate + 2 Reduced ferredoxin + Oxygen + 2 H+ <=> trans-4-Hydroxycyclohexanecarboxylate + 2 Oxidized ferredoxin + H2O (R13327, EC 1.14.15.40). Catalysed by ferredoxin, 2Fe-2S: H744_2c3068.
* 3-Oxoadipyl-CoA => Succinyl-CoA + Acetyl-CoA. Succinyl-CoA + Acetyl-CoA <=> CoA + 3-Oxoadipyl-CoA (R00829, EC 2.3.1.16). Catalysed by acetyl-CoA acyltransferase: H744_1c1352, H744_2c0334, H744_2c1166.
* 3,4-Dihydroxybenzoate => 3-Carboxy-cis,cis-muconate. 3,4-Dihydroxybenzoate + Oxygen <=> 3-Carboxy-cis,cis-muconate (R01631, EC 1.13.11.3). Catalysed by protocatechuate 3,4-dioxygenase, beta subunit: H744_1c1541.
* 3-Carboxy-cis,cis-muconate => 2-Carboxy-2,5-dihydro-5-oxofuran-2-acetate. 2-Carboxy-2,5-dihydro-5-oxofuran-2-acetate <=> 3-Carboxy-cis,cis-muconate (R03307, EC 5.5.1.2). Catalysed by 3-carboxy-cis,cis-muconate cycloisomerase: H744_1c1355.
* 3-Hydroxypimeloyl-CoA => 3-Oxopimeloyl-CoA. 3-Hydroxypimeloyl-CoA + NAD+ <=> 3-Oxopimeloyl-CoA + NADH + H+ (R05305, EC 1.1.1.35). Catalysed by 3-hydroxyacyl-CoA dehydrogenase / enoyl-CoA hydratase / 3-hydroxybutyryl-CoA epimerase: H744_2c1167; 3-hydroxyacyl-CoA dehydrogenase / enoyl-CoA hydratase / 3-hydroxybutyryl-CoA epimerase / enoyl-CoA isomerase: H744_1c1351, H744_2c0335.
* 3-Oxopimeloyl-CoA => Glutaryl-CoA. 3-Oxopimeloyl-CoA + CoA <=> Glutaryl-CoA + Acetyl-CoA (R05586, EC 2.3.1.16). Catalysed by acetyl-CoA acyltransferase: H744_1c1352, H744_2c0334, H744_2c1166.
* Crotonoyl-CoA => (S)-3-Hydroxybutanoyl-CoA. (S)-3-Hydroxybutanoyl-CoA <=> Crotonoyl-CoA + H2O (R03026, EC 4.2.1.17). Catalysed by 3-hydroxyacyl-CoA dehydrogenase / enoyl-CoA hydratase / 3-hydroxybutyryl-CoA epimerase: H744_2c1167; 3-hydroxyacyl-CoA dehydrogenase / enoyl-CoA hydratase / 3-hydroxybutyryl-CoA epimerase / enoyl-CoA isomerase: H744_1c1351, H744_2c0335.
* Acetoacetyl-CoA => Acetyl-CoA. 2 Acetyl-CoA <=> CoA + Acetoacetyl-CoA (R00238, EC 2.3.1.16, 2.3.1.9). Catalysed by acetyl-CoA C-acetyltransferase: H744_1c0577, H744_1c0583, H744_1c0873; acetyl-CoA acyltransferase: H744_1c1352, H744_2c0334, H744_2c1166.
* Glutaconyl-1-CoA => Crotonoyl-CoA. Glutaconyl-1-CoA <=> Crotonoyl-CoA + CO2 (R03028, EC 1.3.8.6, 7.2.4.5). Catalysed by carboxybiotin decarboxylase: H744_2c0854.
